Clusters of the STRING functional association network
Organism: Thermococcus barophilus

Mixed, incl. Class III signal peptide motif, and ASCH domain: ALM74886.1, rgy, ALM74888.1, ALM74889.1, ALM74890.1, ALM75370.1, ALM75371.1, ALM75372.1, ALM75373.1, ALM75374.1
Class III signal peptide motif, and ASCH domain: ALM75370.1, ALM75371.1, ALM75372.1, ALM75373.1, ALM75374.1
Mixed, incl. DNA topoisomerase, type IA, central, and Archaeal transcriptional regulator TrmB: ALM74886.1, rgy, ALM74888.1, ALM74889.1, ALM74890.1
Mixed, incl. Arginine metabolic process, and Cellular ketone metabolic process: ALM74642.1, ALM74643.1, ALM74644.1, aspC2, ALM74646.1, ALM74647.1, ALM74648.1, ALM74649.1, ALM74712.1, ALM74713.1, ALM74714.1, ALM74715.1, ALM74716.1, ALM74717.1, ALM74718.1, ALM75811.1, ALM75901.1, ALM75982.1, ALM76585.1
Mixed, incl. Ornithine metabolic process, and Amidohydrolase family: ALM74643.1, ALM74712.1, ALM74713.1, ALM74714.1, ALM74715.1, ALM74716.1, ALM74717.1, ALM74718.1, ALM75811.1, ALM75901.1, ALM75982.1, ALM76585.1
Mixed, incl. Amidohydrolase family, and Ketone catabolic process: ALM74712.1, ALM74713.1, ALM74715.1, ALM74716.1, ALM74717.1, ALM74718.1
Initiation factor, and S4 RNA-binding domain: rps4e, eIF2A, rps3Ae, eif2g, eif2b
Ornithine metabolic process: ALM74643.1, ALM74714.1, ALM75811.1, ALM75901.1, ALM75982.1, ALM76585.1
Mixed, incl. GMP salvage, and Putative cyclase: ALM74644.1, aspC2, ALM74646.1, ALM74647.1, ALM74648.1, ALM74649.1
Mostly uncharacterized, incl. Sodium:neurotransmitter symporter, and Symport: ALM74574.1, ALM74575.1, ALM74576.1, ALM74577.1, ALM74635.1, ALM74636.1, ALM74637.1, ALM74640.1, ALM74641.1, ALM75102.1, ALM75115.1, ALM75116.1, ALM75117.1, ALM75749.1, ALM75751.1, ALM76130.1, ALM76131.1, ALM76132.1, ALM76437.1, ALM76438.1, ALM76577.1, ALM76579.1, ALM76580.1, ALM76581.1
Mixed, incl. Sodium:neurotransmitter symporter, and Symport: ALM74635.1, ALM74636.1, ALM74637.1, ALM74640.1, ALM74641.1, ALM75102.1, ALM75749.1, ALM75751.1, ALM76437.1, ALM76438.1, ALM76577.1, ALM76579.1, ALM76580.1, ALM76581.1
Mixed, incl. Rotamase, and Metalloendopeptidase activity: ALM74635.1, ALM74636.1, ALM74637.1, ALM74640.1, ALM74641.1
Symport, and Regulation of cell death: ALM75102.1, ALM75749.1, ALM75751.1, ALM76437.1, ALM76438.1
Mixed, incl. DHH family, and Threonine synthase, bacterial/archaeal: ALM74574.1, ALM74575.1, ALM74576.1, ALM74577.1, ALM75115.1, ALM75116.1, ALM75117.1
Mixed, incl. Inorganic molecular entity transmembrane transporter activity, and Transcription regulator activity: ALM74337.1, ALM74338.1, ALM74339.1, ALM74340.1, ALM74341.1, ALM74342.1, ALM74343.1, ALM74388.1, ALM74651.1, ALM74751.1, ALM74752.1, ALM74759.1, ALM74760.1, ALM75159.1, ALM75160.1, pxpA, ALM75162.1, vapC-2, ALM75164.1, ALM75165.1, ALM75556.1, copA, ALM75558.1, ALM75559.1, ALM75566.1, ALM75567.1, ALM75568.1, ALM75569.1, ALM75570.1, ALM75571.1, ALM75572.1, ALM75573.1, ALM75574.1, ALM75575.1, ALM75576.1, ALM75577.1, ALM75578.1, ALM75580.1, ALM75581.1, ALM75582.1, ALM75692.1, ALM75866.1, ALM75867.1, ALM76133.1, ALM76134.1, ALM76153.1, ALM76492.1
Mixed, incl. Metal ion transport, and Cyclophilin-like domain superfamily: ALM74337.1, ALM74338.1, ALM74339.1, ALM74340.1, ALM74341.1, ALM74342.1, ALM74343.1, ALM74388.1, ALM74651.1, ALM74751.1, ALM74752.1, ALM74759.1, ALM74760.1, ALM75159.1, ALM75160.1, pxpA, ALM75162.1, vapC-2, ALM75164.1, ALM75165.1, ALM75566.1, ALM75567.1, ALM75568.1, ALM75692.1, ALM75866.1, ALM75867.1, ALM76133.1, ALM76134.1, ALM76153.1, ALM76492.1
Mixed, incl. Transition metal ion transport, and Transcription regulator activity: ALM74337.1, ALM74338.1, ALM74339.1, ALM74340.1, ALM74341.1, ALM74342.1, ALM74343.1, ALM74388.1, ALM74651.1, ALM74751.1, ALM74752.1, ALM74759.1, ALM74760.1, ALM75566.1, ALM75567.1, ALM75568.1, ALM75692.1, ALM75866.1, ALM75867.1, ALM76133.1, ALM76134.1, ALM76153.1, ALM76492.1
Mixed, incl. Zinc ion transport, and Transcription regulator activity: ALM74388.1, ALM74651.1, ALM74751.1, ALM74752.1, ALM74759.1, ALM74760.1, ALM75566.1, ALM75567.1, ALM75568.1, ALM75692.1, ALM75866.1, ALM76133.1, ALM76134.1, ALM76153.1, ALM76492.1
Mixed, incl. Zinc ion transport, and Xenobiotic transport: ALM74388.1, ALM74651.1, ALM74751.1, ALM74752.1, ALM75692.1, ALM75866.1, ALM76133.1, ALM76134.1, ALM76153.1, ALM76492.1
Mixed, incl. Zinc ion transport, and ABC transporter, BtuC-like: ALM74388.1, ALM74651.1, ALM74751.1, ALM74752.1, ALM75866.1
Mixed, incl. Ferrous iron transport protein B, and Transcriptional repressor, C-terminal: ALM74337.1, ALM74338.1, ALM74340.1, ALM74341.1, ALM74342.1, ALM74343.1
Cyclophilin-like domain superfamily, and Glutathione metabolism: pxpA, ALM75162.1, vapC-2, ALM75164.1, ALM75165.1
Mixed, incl. Heavy-metal-associated domain, and Inorganic anion transmembrane transporter activity: ALM75569.1, ALM75570.1, ALM75571.1, ALM75572.1, ALM75573.1, ALM75574.1, ALM75575.1, ALM75576.1, ALM75577.1, ALM75578.1, ALM75580.1, ALM75581.1, ALM75582.1
Mixed, incl. Heavy-metal-associated domain, and Arsenite transmembrane transporter activity: ALM75569.1, ALM75570.1, ALM75571.1, ALM75572.1, ALM75573.1, ALM75574.1, ALM75575.1
Mixed, incl. Cellular detoxification, and Sulfur relay system: ALM74371.1, ALM74375.1, ALM74376.1, ALM74377.1, ALM74378.1, rbr, rubA, sorA, ALM74383.1, ALM74384.1, ALM74385.1, ALM74386.1, ALM74387.1, ALM74736.1, ALM74787.1, ALM74963.1, ALM74964.1, ALM74965.1, iscS, ALM74967.1, ALM74968.1, ALM74970.1, fprA, ALM74972.1, ALM74973.1, ALM74974.1, ALM75298.1, ALM75299.1, thiI, ALM75301.1, ALM75302.1, ALM75303.1, ALM75304.1, ALM75579.1, ALM75584.1, ALM75585.1, ALM75586.1, ALM75587.1, ALM75588.1, thiI-2, ALM75591.1, csd, trxB
Mixed, incl. Thioredoxin-like superfamily, and Sulfurtransferase activity: ALM74371.1, ALM74736.1, ALM74787.1, ALM74963.1, ALM74964.1, ALM74965.1, iscS, ALM74967.1, ALM74968.1, ALM75298.1, ALM75299.1, thiI, ALM75301.1, ALM75302.1, ALM75303.1, ALM75304.1, ALM75579.1, ALM75586.1, ALM75587.1, ALM75588.1, thiI-2, csd, trxB
Thioredoxin-like superfamily, and Iron-sulfur cluster assembly: ALM74371.1, ALM74736.1, ALM74787.1, ALM74963.1, ALM74964.1, ALM74965.1, iscS, ALM74967.1, ALM75579.1, ALM75586.1, ALM75587.1, ALM75588.1, csd, trxB
Iron-sulfur cluster assembly, and Cysteine desulfurase: ALM74964.1, ALM74965.1, iscS, ALM74967.1, ALM75586.1, ALM75587.1, ALM75588.1, csd
Oxidoreductase activity, acting on a sulfur group of donors, NAD(P) as acceptor: ALM74371.1, ALM74736.1, ALM74963.1, ALM75579.1, trxB
Thil, AANH domain, and Nitroreductase: ALM75298.1, ALM75299.1, thiI, ALM75301.1, thiI-2
Mixed, incl. Ferritin-like superfamily, and Rubredoxin-oxygen oxidoreductase: ALM74375.1, ALM74376.1, ALM74377.1, ALM74378.1, rbr, rubA, sorA, ALM74383.1, ALM74384.1, ALM74385.1, ALM74386.1, ALM74387.1, ALM74970.1, fprA, ALM74972.1, ALM74973.1, ALM74974.1, ALM75591.1
Ferritin-like superfamily, and MIP18 family-like: ALM74375.1, ALM74376.1, ALM74377.1, ALM74378.1, rbr, rubA, sorA, ALM74383.1, ALM74384.1, ALM74385.1, ALM74386.1, ALM74387.1, ALM75591.1
Mixed, incl. Rubredoxin-like domain, and MIP18 family-like: rbr, rubA, sorA, ALM74383.1, ALM74384.1, ALM74385.1, ALM75591.1
Mixed, incl. Creatinase, N-terminal, and TusA-like domain superfamily: ALM74970.1, fprA, ALM74972.1, ALM74973.1, ALM74974.1
Mostly uncharacterized, incl. Stress response, and Penicillinase repressor: ALM75080.1, ALM75081.1, ALM75083.1, kptA, sfsA, ALM75294.1, xerA, ALM75408.1, ALM75409.1, ALM75410.1, ALM75411.1, ALM75412.1, ALM75545.1, ALM75546.1, ALM75547.1, ALM75548.1, ALM75549.1, ALM76243.1, ALM76244.1, ALM76245.1, ALM76246.1, ALM76247.1
Mostly uncharacterized, incl. Stress response, and Penicillinase repressor: ALM75080.1, ALM75081.1, ALM75083.1, kptA, sfsA, ALM75294.1, xerA, ALM75545.1, ALM75546.1, ALM75547.1, ALM75548.1, ALM75549.1
Mixed, incl. Helix-hairpin-helix motif, and MrfA-like Zn-binding domain: sfsA, ALM75545.1, ALM75546.1, ALM75547.1, ALM75548.1, ALM75549.1
Mixed, incl. Carbon-nitrogen hydrolase, and Domain of unknown function DUF2202: ALM75408.1, ALM75409.1, ALM75410.1, ALM75411.1, ALM75412.1, ALM76243.1, ALM76244.1, ALM76245.1, ALM76246.1, ALM76247.1
Mixed, incl. Carbon-nitrogen hydrolase, and Domain of unknown function DUF2202: ALM75408.1, ALM75409.1, ALM75410.1, ALM75411.1, ALM75412.1
Mixed, incl. LSM domain superfamily, and HD domain: ALM76243.1, ALM76244.1, ALM76245.1, ALM76246.1, ALM76247.1
